# Nitrogen metabolism - Staphylococcus lloydii
KEGG pathway sllo00910
Organism: Staphylococcus lloydii (Prokaryotes > Bacteria > Bacilli > Staphylococcus)
Derived from the reference map by orthology, which does not show that the pathway is active here.
Class: Metabolism > Energy metabolism

The biological process of the nitrogen cycle is a complex interplay among different microorganisms catalyzing different reactions, where nitrogen is found in various oxidation states ranging from +5 in nitrate to -3 in ammonia. The core nitrogen cycle involves four reduction pathways and two oxidation pathways. Nitrogen fixation is the process of reducing atmospheric molecular nitrogen to ammonia, a biologically useful reduced form incorporated into amino acids and other vital compounds. The ability of fixing atmospheric nitrogen by the nitrogenase enzyme complex is present in restricted prokaryotes (diazotrophs). The other reduction pathways are assimilatory nitrate reduction and dissimilatory nitrate reduction both for conversion to ammonia, and denitrification. Denitrification is a respiration in which nitrate or nitrite is reduced as a terminal electron acceptor under low oxygen or anoxic conditions, producing gaseous nitrogen compounds (N2, NO and N2O) to the atmosphere. The two oxidation pathways are nitrification and anaerobic ammonium oxidation (anammox). Nitrification is the oxidation of ammonia (NH3) with oxygen into nitrite followed by the oxidation of nitrite into nitrate. The first step is performed by ammonia-oxidizing microorganisms (e.g., Nitrosomonas and Nitrosococcus) and the second step by nitrite-oxidizing microorganisms (e.g., Nitrobacter). Anammox is a biochemical process of oxidizing ammonium (NH4+) into dinitrogen gas (N2) using nitrite as an electron acceptor. It occurs in the anammoxosome, a membrane bound compartment inside the cytoplasm, of anammox bacteria (e.g., Planctomycetes).

## Reactions
Ammonia => L-Glutamine. ATP + L-Glutamate + Ammonia <=> ADP + Orthophosphate + L-Glutamine (R00253, EC 6.3.1.2). Catalysed by glutamine synthetase: ISP08_01645, glnA (ISP08_07560).
L-Glutamate <=> Ammonia. L-Glutamate + NAD+ + H2O <=> 2-Oxoglutarate + Ammonia + NADH + H+ (R00243, EC 1.4.1.2). Catalysed by glutamate dehydrogenase: ISP08_09130.
L-Glutamate <=> Ammonia. L-Glutamate + NADP+ + H2O <=> 2-Oxoglutarate + Ammonia + NADPH + H+ (R00248, EC 1.4.1.13). Catalysed by glutamate synthase (NADPH) large chain: gltB (ISP08_11600); glutamate synthase (NADPH) small chain: ISP08_11595.
L-Glutamine => L-Glutamate. 2 L-Glutamate + NADP+ <=> L-Glutamine + 2-Oxoglutarate + NADPH + H+ (R00114, EC 1.4.1.13). Catalysed by glutamate synthase (NADPH) large chain: gltB; glutamate synthase (NADPH) small chain: ISP08_11595.

## Compounds on the reference map, across all species
Oxygen; CO2; Ammonia; L-Glutamate; Formate; L-Glutamine; Nitrite; Carbamoyl phosphate; Hydroxylamine; Nitrate; HCO3-; Formamide; Nitric oxide; Nitrogen; Nitrile; Nitrous oxide; Cyanate; Carbamate; Hydrazine; Nitroalkane

## Related pathways
Arginine biosynthesis; Alanine, aspartate and glutamate metabolism; Cyanoamino acid metabolism; Glyoxylate and dicarboxylate metabolism; Methane metabolism; Other carbon fixation pathways
